Nitrate reduction (assimilation) in Exserohilum turcica Et28A

Class: Nitrogen metabolism. Proteins placed by automatic annotation (unreviewed entries).

Member: nitrite reductase [NAD(P)H] (EC 1.7.1.4); nitrite reductase (NADH) (EC 1.7.1.15). Genes: SETTUDRAFT_168826 (R0KED6)
  NH4(+) + 3 NAD(+) + 2 H2O = nitrite + 3 NADH + 5 H(+) [RHEA:24628]
  NH4(+) + 3 NADP(+) + 2 H2O = nitrite + 3 NADPH + 5 H(+) [RHEA:24632]
